A KEGG organism pathway
Organism: Pedobacter aquae (Prokaryotes > Bacteria > Bacteroidota > Pedobacter)
Genes are placed on KEGG's reference pathway by orthology. The organism may not use every step.

Reaction sequence 1 (genes listed for only part of it):
1) Tetrahydrofolate <=> 5,10-Methylenetetrahydrofolate. 5,10-Methylenetetrahydrofolate + Glycine + H2O <=> Tetrahydrofolate + L-Serine (R00945, EC 2.1.2.1). Catalysed by glycine hydroxymethyltransferase: FYC62_11500.
2) 5,10-Methylenetetrahydrofolate <=> 5,10-Methenyltetrahydrofolate. 5,10-Methylenetetrahydrofolate + NADP+ <=> 5,10-Methenyltetrahydrofolate + NADPH (R01220, EC 1.5.1.5). Catalysed by methylenetetrahydrofolate dehydrogenase (NADP+) / methenyltetrahydrofolate cyclohydrolase: FYC62_05610.
3) 5,10-Methenyltetrahydrofolate <=> 10-Formyltetrahydrofolate. 5,10-Methenyltetrahydrofolate + H2O <=> 10-Formyltetrahydrofolate + H+ (R01655, EC 3.5.4.9). Catalysed by methylenetetrahydrofolate dehydrogenase (NADP+) / methenyltetrahydrofolate cyclohydrolase: FYC62_05610.
4) 10-Formyltetrahydrofolate <=> Tetrahydrofolate. Reaction R00943. No gene is listed for this step.

Further reactions:
5-Methyltetrahydrofolate <=> Tetrahydrofolate. 5-Methyltetrahydrofolate + L-Homocysteine <=> Tetrahydrofolate + L-Methionine (R00946, EC 2.1.1.13). Catalysed by 5-methyltetrahydrofolate--homocysteine methyltransferase: metH (FYC62_11300).
Tetrahydrofolate <=> 5,10-Methylenetetrahydrofolate. [Protein]-S8-aminomethyldihydrolipoyllysine + Tetrahydrofolate <=> Dihydrolipoylprotein + 5,10-Methylenetetrahydrofolate + Ammonia (R04125, EC 2.1.2.10). Catalysed by glycine cleavage system T protein (aminomethyltransferase): gcvT (FYC62_14905).
5,10-Methylenetetrahydrofolate <=> Dihydrofolate. dUMP + 5,10-Methylenetetrahydrofolate <=> Dihydrofolate + dTMP (R02101, EC 2.1.1.45). Catalysed by thymidylate synthase: FYC62_03100.
Dihydrofolate <=> Tetrahydrofolate. Tetrahydrofolate + NAD+ <=> Dihydrofolate + NADH + H+ (R00936, EC 1.5.1.3). Catalysed by dihydrofolate reductase: FYC62_03095.
Dihydrofolate <=> Tetrahydrofolate. Tetrahydrofolate + NADP+ <=> Dihydrofolate + NADPH + H+ (R00939, EC 1.5.1.3). Catalysed by dihydrofolate reductase: FYC62_03095.
5,10-Methenyltetrahydrofolate => Folinic acid. Folinic acid <=> 5,10-Methenyltetrahydrofolate + H2O (R02300, EC 2.1.2.10). Catalysed by glycine cleavage system T protein (aminomethyltransferase): gcvT.
Folinic acid => 5,10-Methenyltetrahydrofolate. ATP + Folinic acid + H+ <=> ADP + Orthophosphate + 5,10-Methenyltetrahydrofolate (R02301, EC 6.3.3.2). Catalysed by 5-formyltetrahydrofolate cyclo-ligase: FYC62_13680.
5,10-Methenyltetrahydrofolate => Tetrahydrofolate. 5'-Phosphoribosylglycinamide + 5,10-Methenyltetrahydrofolate + H2O <=> 5'-Phosphoribosyl-N-formylglycinamide + Tetrahydrofolate (R04326, EC 2.1.2.2). Catalysed by phosphoribosylglycinamide formyltransferase 1: purN (FYC62_16810).
10-Formyltetrahydrofolate => Tetrahydrofolate. 10-Formyltetrahydrofolate + H2O <=> Formate + Tetrahydrofolate (R00944, EC 3.5.1.10). Catalysed by formyltetrahydrofolate deformylase: purU (FYC62_16725).
10-Formyltetrahydrofolate <=> Tetrahydrofolate. 10-Formyltetrahydrofolate + 5'-Phosphoribosylglycinamide <=> Tetrahydrofolate + 5'-Phosphoribosyl-N-formylglycinamide (R04325, EC 2.1.2.2). Catalysed by phosphoribosylglycinamide formyltransferase 1: purN.
10-Formyltetrahydrofolate <=> Tetrahydrofolate. 10-Formyltetrahydrofolate + 1-(5'-Phosphoribosyl)-5-amino-4-imidazolecarboxamide <=> Tetrahydrofolate + 1-(5'-Phosphoribosyl)-5-formamido-4-imidazolecarboxamide (R04560, EC 2.1.2.3). Catalysed by phosphoribosylaminoimidazolecarboxamide formyltransferase / IMP cyclohydrolase: purH (FYC62_00910).
Folate => Tetrahydrofolate. Tetrahydrofolate + 2 NAD+ <=> Folate + 2 NADH + 2 H+ (R00937, EC 1.5.1.3). Catalysed by dihydrofolate reductase: FYC62_03095.
Folate => Tetrahydrofolate. Tetrahydrofolate + 2 NADP+ <=> Folate + 2 NADPH + 2 H+ (R00940, EC 1.5.1.3). Catalysed by dihydrofolate reductase: FYC62_03095.
Folate <=> Dihydrofolate. Dihydrofolate + NAD+ <=> Folate + NADH + H+ (R02235, EC 1.5.1.3). Catalysed by dihydrofolate reductase: FYC62_03095.
Folate <=> Dihydrofolate. Dihydrofolate + NADP+ <=> Folate + NADPH + H+ (R02236, EC 1.5.1.3). Catalysed by dihydrofolate reductase: FYC62_03095.

The pathway described above: One carbon pool by folate - Pedobacter aquae
KEGG pathway pej00670
Class: Metabolism > Metabolism of cofactors and vitamins

Modules complete in this genome:
Tetrahydrofolate biosynthesis, GTP => THF (M00126)
Cysteine biosynthesis, homocysteine + serine => cysteine (M00338)
Glycine cleavage system (M00621)
